Lipopolysaccharide biosynthesis in Marinilabilia rubra

Class: Bacterial outer membrane biogenesis. Proteins placed by automatic annotation (unreviewed entries).

Member: 3-deoxy-8-phosphooctulonate synthase (EC 2.5.1.55). Genes: DDZ16_03850 (A0A2U2BCI3)
  D-arabinose 5-phosphate + phosphoenolpyruvate + H2O = 3-deoxy-alpha-D-manno-2-octulosonate-8-phosphate + phosphate [RHEA:14053]
